# Cyanoamino acid metabolism - Candidatus Thiothrix putei
KEGG pathway tput00460
Organism: Candidatus Thiothrix putei (Prokaryotes > Bacteria > other Gammaproteobacteria > Thiothrix)
Derived from the reference map by orthology, which does not show that the pathway is active here.
Only part of this genome's gene assignments is listed here.
Class: Metabolism > Metabolism of other amino acids

[Reactions]
* 3-Cyano-L-alanine => gamma-Glutamyl-beta-cyanoalanine. 3-Cyano-L-alanine + L-Glutamate <=> gamma-Glutamyl-beta-cyanoalanine + H2O (R03970, EC 2.3.2.2). Catalysed by gamma-glutamyltranspeptidase / glutathione hydrolase: ggt (QJT81_17960).
* 3-Aminopropiononitrile => gamma-Glutamyl-beta-aminopropiononitrile. 3-Aminopropiononitrile + L-Glutamate <=> gamma-Glutamyl-beta-aminopropiononitrile + H2O (R03971, EC 2.3.2.2). Catalysed by gamma-glutamyltranspeptidase / glutathione hydrolase: ggt.
* Glycine <=> L-Serine. 5,10-Methylenetetrahydrofolate + Glycine + H2O <=> Tetrahydrofolate + L-Serine (R00945, EC 2.1.2.1). Catalysed by glycine hydroxymethyltransferase: glyA (QJT81_16260).
